Organism: Secale cereale
Source: MapMan bin assignment (PLAZA 5.0)

Genes assigned to this bin (3):
- GWHGASIY021912
- GWHGASIY021910
- GWHGASIY036159

MapMan bin: Protein homeostasis > ubiquitin-proteasome system > 26S proteasome > 20S core particle > beta-type components > component beta type-1
Identifier: 19.2.5.1.2.1
Parent bin: Protein homeostasis > ubiquitin-proteasome system > 26S proteasome > 20S core particle > beta-type components
